One subsystem of AGORA2 Roseburia inulinivorans ERR1203941, a genome-scale metabolic model of Roseburia inulinivorans ERR1203941, version 2.01: 3 reactions and 1 gene.

1. Aminobutyraldehyde Dehydrogenase, EC 1.2.1.-, 1.2.1.19, 1.2.1.3
   4-Aminobutanal + H2O + NAD+ → 4-Aminobutanoate + 2 H+ + NADH  (cytosol)
   Genes: ERR1203941.contigs.RAST.CDS.371

2. 4-Aminobutyraldehyde:nad[c]+ oxidoreductase, EC 1.2.1.3
   4-Aminobutanal + H2O + NADP+ ⇌ 4-Aminobutanoate + 2 H+ + NADPH  (cytosol)
   Genes: ERR1203941.contigs.RAST.CDS.371

3. Beta-Aminopropion Aldehyde:NAD+ Oxidoreductase
   beta-Aminopropion aldehyde + H2O + NAD+ → beta-alanine + 2 H+ + NADH  (cytosol)
   Genes: ERR1203941.contigs.RAST.CDS.371

Subsystem: Beta-alanine metabolism